# Cytoskeleton organisation > microtubular network > microtubule Tubulin heterodimer formation > Augmin gamma-Tubulin Ring Complex recruiting complex > accessory component EDE1

Organism: Tarenaya hassleriana
Source: MapMan bin assignment (PLAZA 5.0)

Genes assigned to this bin (2):
- THA.LOC104804470
- THA.LOC104827569

Identifier: 20.1.2.2.9
Parent bin: Cytoskeleton organisation > microtubular network > microtubule Tubulin heterodimer formation > Augmin gamma-Tubulin Ring Complex recruiting complex
